Clusters of the STRING functional association network
Organism: Cupriavidus basilensis

Mixed, incl. Orn/Lys/Arg decarboxylase, major domain, and Amidase activity: AJG19897.1, AJG19898.1, AJG19899.1, AJG19901.1, AJG20615.1, AJG20781.1, AJG22663.1, AJG22664.1, AJG22665.1, AJG22666.1
Orn/Lys/Arg decarboxylase, major domain, and Amidase activity: AJG20615.1, AJG22663.1, AJG22664.1, AJG22665.1, AJG22666.1
Mixed, incl. Homoserine kinase activity, and Phasin, subfamily 1: AJG22955.1, AJG22956.1, AJG22957.1, AJG22959.1, AJG22966.1, AJG22967.1, AJG22968.1
Mixed, incl. Flavin amine oxidase, and Cytochrome c, class IC: AJG18898.1, AJG21702.1, AJG21703.1, AJG21704.1, AJG21712.1, AJG21713.1, AJG22372.1, AJG22373.1, AJG22374.1, AJG22375.1, AJG22376.1, AJG22377.1, AJG22378.1, AJG22379.1, AJG22380.1
Flavin amine oxidase, and Cytochrome c, class IC: AJG18898.1, AJG22372.1, AJG22373.1, AJG22374.1, AJG22375.1, AJG22376.1, AJG22377.1, AJG22378.1, AJG22379.1, AJG22380.1
Flavin amine oxidase, and Cytochrome c, class IC: AJG22373.1, AJG22374.1, AJG22375.1, AJG22376.1, AJG22377.1
Mixed, incl. Histone deacetylation, and Vanillyl-alcohol oxidase, C-terminal subdomain 2: AJG21702.1, AJG21703.1, AJG21704.1, AJG21712.1, AJG21713.1
Mostly uncharacterized, incl. Cellular carbohydrate biosynthetic process, and Domain of unknown function DUF4399: AJG17614.1, AJG17615.1, AJG17616.1, AJG18249.1, AJG18279.1, AJG18396.1, AJG18817.1, AJG19310.1, AJG19314.1, AJG19435.1, AJG19955.1, AJG19959.1, AJG19960.1, AJG19961.1, AJG19962.1, AJG19967.1, AJG19968.1, AJG19969.1, AJG19970.1, AJG20549.1, AJG20756.1, AJG21172.1, AJG21173.1, AJG21882.1, AJG21913.1, AJG22047.1, AJG23011.1, AJG23118.1, AJG23133.1, AJG23140.1, AJG23141.1, AJG23665.1, AJG23800.1, AJG23801.1, AJG23802.1, AJG24235.1, AJG24387.1, AJG24388.1, AJG24441.1, AJG24447.1, AJG24456.1, AJG24457.1, AJG24459.1, AJG24460.1, AJG24461.1, AJG24469.1, AJG24586.1, AJG24587.1, AJG24588.1
Mostly uncharacterized, incl. Cellular carbohydrate biosynthetic process, and SGNH hydrolase superfamily: AJG17614.1, AJG17615.1, AJG17616.1, AJG18249.1, AJG18279.1, AJG18396.1, AJG18817.1, AJG19310.1, AJG19314.1, AJG19435.1, AJG19955.1, AJG19959.1, AJG19960.1, AJG19961.1, AJG19962.1, AJG20549.1, AJG20756.1, AJG21172.1, AJG21173.1, AJG21882.1, AJG21913.1, AJG22047.1, AJG23011.1, AJG23118.1, AJG23133.1, AJG23140.1, AJG23141.1, AJG23665.1, AJG23800.1, AJG23801.1, AJG23802.1, AJG24235.1, AJG24387.1, AJG24388.1, AJG24441.1, AJG24447.1, AJG24456.1, AJG24457.1, AJG24459.1, AJG24460.1, AJG24461.1, AJG24469.1
Mixed, incl. Cellular carbohydrate biosynthetic process, and SGNH hydrolase superfamily: AJG17614.1, AJG17615.1, AJG17616.1, AJG18249.1, AJG18279.1, AJG18396.1, AJG18817.1, AJG19310.1, AJG19314.1, AJG19435.1, AJG19955.1, AJG19959.1, AJG19960.1, AJG19961.1, AJG19962.1, AJG20549.1, AJG20756.1, AJG21172.1, AJG21173.1, AJG21882.1, AJG21913.1, AJG22047.1, AJG23011.1, AJG23118.1, AJG23133.1, AJG23140.1, AJG23141.1, AJG23665.1, AJG24235.1, AJG24441.1, AJG24447.1, AJG24456.1, AJG24457.1, AJG24459.1, AJG24460.1, AJG24461.1, AJG24469.1
Mostly uncharacterized, incl. Glycosyl transferases group 1, and SGNH hydrolase superfamily: AJG18279.1, AJG18396.1, AJG18817.1, AJG19310.1, AJG19314.1, AJG19435.1, AJG19955.1, AJG19959.1, AJG19960.1, AJG19961.1, AJG19962.1, AJG20549.1, AJG21172.1, AJG21173.1, AJG21882.1, AJG21913.1, AJG22047.1, AJG23011.1, AJG23118.1, AJG23133.1, AJG23665.1, AJG24441.1, AJG24447.1, AJG24456.1, AJG24457.1, AJG24459.1, AJG24460.1, AJG24461.1, AJG24469.1
Mixed, incl. Glycosyl transferases group 1, and PPIC-type PPIASE domain: AJG19310.1, AJG19314.1, AJG19435.1, AJG19955.1, AJG19959.1, AJG19960.1, AJG19961.1, AJG19962.1, AJG23011.1, AJG23665.1, AJG24441.1, AJG24447.1, AJG24456.1, AJG24457.1, AJG24459.1, AJG24460.1, AJG24461.1, AJG24469.1
Mixed, incl. PPIC-type PPIASE domain, and Forkhead associated domain: AJG19955.1, AJG19959.1, AJG19960.1, AJG19961.1, AJG19962.1
Polysaccharide biosynthesis protein, and Glycosyl transferases group 1: AJG24447.1, AJG24456.1, AJG24457.1, AJG24459.1, AJG24469.1
Acyl-CoA dehydrogenase N terminal , and Long-chain fatty acid metabolic process: AJG18359.1, AJG19641.1, AJG19679.1, AJG20748.1, AJG20749.1, AJG23162.1
Mixed, incl. AAA domain, group 15, and UvrD/REP helicase N-terminal domain: AJG18396.1, AJG18817.1, AJG21172.1, AJG21173.1, AJG21882.1, AJG21913.1
Mixed, incl. Peptidase M14, carboxypeptidase A, and Ribbon-helix-helix protein, copG family: AJG18249.1, AJG20756.1, AJG23140.1, AJG23141.1, AJG24235.1
Mixed, incl. Oxidoreductase activity, acting on a sulfur group of donors, quinone or similar compound as acceptor, and Prokaryotic cytochrome b561: AJG18174.1, AJG18175.1, AJG18176.1, AJG19232.1, AJG19233.1, AJG19234.1, AJG19235.1, AJG19883.1, AJG19884.1, AJG21299.1, AJG22929.1, AJG23749.1
Mixed, incl. L,D-transpeptidase catalytic domain, and Alkyl hydroperoxide reductase subunit C/ Thiol specific antioxidant: AJG19883.1, AJG19884.1, AJG21299.1, AJG22929.1, AJG23749.1
Mixed, incl. Isoprenoid biosynthetic process, and Phosphonate and phosphinate metabolism: AJG17441.1, AJG17566.1, AJG17952.1, AJG18048.1, AJG18054.1, AJG18055.1, AJG18695.1, AJG18931.1, AJG19804.1, AJG20020.1, AJG20182.1, AJG21090.1, AJG21590.1, AJG21931.1, AJG21932.1, AJG21933.1, AJG21934.1, AJG21935.1, AJG21936.1, phnW, AJG21987.1, AJG22856.1, AJG23218.1, AJG23448.1, AJG23970.1, AJG23971.1, AJG23972.1, AJG23975.1, AJG23978.1, AJG23980.1, AJG23981.1, AJG23982.1, AJG24624.1, AJG24625.1, AJG24626.1, AJG24627.1, AJG24676.1, AJG24677.1
Mixed, incl. Phosphonate and phosphinate metabolism, and Isoprenoid biosynthetic process: AJG17441.1, AJG17566.1, AJG17952.1, AJG18054.1, AJG18055.1, AJG19804.1, AJG20020.1, AJG20182.1, AJG21931.1, AJG21932.1, AJG21933.1, AJG21934.1, AJG21935.1, AJG21936.1, phnW, AJG22856.1, AJG23218.1, AJG23448.1, AJG23970.1, AJG23971.1, AJG23972.1, AJG23975.1, AJG23978.1, AJG23980.1, AJG23981.1, AJG23982.1, AJG24624.1, AJG24625.1, AJG24626.1, AJG24627.1
Mixed, incl. Phosphonate and phosphinate metabolism, and Sesquiterpenoid and triterpenoid biosynthesis: AJG21931.1, AJG21932.1, AJG21933.1, AJG21934.1, AJG21935.1, AJG21936.1, phnW, AJG22856.1, AJG23218.1, AJG23448.1, AJG23970.1, AJG23971.1, AJG23972.1, AJG23975.1, AJG23978.1, AJG23980.1, AJG23981.1, AJG23982.1, AJG24624.1, AJG24625.1, AJG24626.1, AJG24627.1
Mixed, incl. Sesquiterpenoid and triterpenoid biosynthesis, and Glycosyl transferase family 2: AJG22856.1, AJG23218.1, AJG23970.1, AJG23971.1, AJG23972.1, AJG23975.1, AJG23978.1, AJG23980.1, AJG23981.1, AJG23982.1, AJG24624.1, AJG24625.1, AJG24626.1, AJG24627.1
Mixed, incl. Squalene synthase HpnD-like, and Phosphorylase superfamily: AJG23971.1, AJG23972.1, AJG23975.1, AJG23978.1, AJG23980.1, AJG23982.1
N-terminal half of MaoC dehydratase, and Acyl-CoA dehydrogenase, C-terminal domain: AJG18561.1, AJG18562.1, AJG18563.1, AJG18564.1, AJG18565.1
Mixed, incl. Sphingolipid metabolism, and Chitin catabolic process: AJG23970.1, AJG24624.1, AJG24625.1, AJG24626.1, AJG24627.1
Phosphonate and phosphinate metabolism, and CDP-diacylglycerol-glycerol-3-phosphate 3-phosphatidyltransferase activity: AJG21931.1, AJG21932.1, AJG21933.1, AJG21934.1, AJG21935.1, AJG21936.1, phnW, AJG23448.1
Mixed, incl. PPIC-type PPIASE domain, and Dimethylallyl diphosphate metabolic process: AJG17441.1, AJG17566.1, AJG17952.1, AJG19804.1, AJG20020.1, AJG20182.1
Mixed, incl. CHAD domain, and DUF465 superfamily: AJG18048.1, AJG18695.1, AJG18931.1, AJG21090.1, AJG21590.1, AJG21987.1
Mostly uncharacterized, incl. Cellulose metabolic process, and Phosphatidic acid phosphatase type 2/haloperoxidase: AJG18151.1, AJG18154.1, AJG18155.1, AJG19223.1, AJG19771.1, AJG20092.1, AJG20120.1, greA, AJG20834.1, AJG21607.1, AJG21609.1, AJG21610.1, AJG21611.1, AJG21612.1, AJG21613.1, AJG21616.1, AJG23786.1, AJG23966.1, AJG23967.1, AJG23968.1, AJG23969.1, AJG24160.1, AJG24161.1, AJG24162.1, AJG24163.1, AJG24164.1, AJG24165.1, AJG24166.1, AJG24167.1, AJG24168.1, AJG24470.1, AJG25028.1, AJG25029.1, AJG25030.1, AJG25031.1, AJG25032.1, AJG25033.1, AJG25034.1, AJG25035.1
Mostly uncharacterized, incl. Serine aminopeptidase, S33, and seryl-tRNA aminoacylation: AJG19223.1, AJG20834.1, AJG21609.1, AJG21610.1, AJG21611.1, AJG21612.1, AJG21613.1, AJG21616.1, AJG23786.1, AJG24160.1, AJG24161.1, AJG24162.1, AJG24163.1, AJG24164.1, AJG24165.1, AJG24166.1, AJG24167.1, AJG24168.1
Mixed, incl. seryl-tRNA aminoacylation, and Galactose-binding-like domain superfamily: AJG21609.1, AJG21610.1, AJG21611.1, AJG21612.1, AJG21613.1
Mixed, incl. Thiamine-monophosphate kinase-like, and Carbon-nitrogen hydrolase: AJG24161.1, AJG24162.1, AJG24163.1, AJG24164.1, AJG24165.1
Mixed, incl. Cellulose metabolic process, and Phosphatidic acid phosphatase type 2/haloperoxidase: AJG19771.1, AJG20092.1, AJG20120.1, greA, AJG21607.1, AJG24470.1, AJG25028.1, AJG25029.1, AJG25030.1, AJG25031.1, AJG25032.1, AJG25033.1, AJG25034.1, AJG25035.1
Cellulose metabolic process: AJG25029.1, AJG25030.1, AJG25031.1, AJG25032.1, AJG25035.1
Geraniol degradation: AJG23390.1, AJG23391.1, AJG23392.1, AJG24084.1, AJG24085.1, AJG24086.1, AJG24087.1
Mixed, incl. Phosphatidic acid phosphatase type 2/haloperoxidase, and Transcription elongation factor GreA/GreB: AJG19771.1, AJG20092.1, AJG20120.1, greA, AJG21607.1, AJG24470.1
O-Antigen nucleotide sugar biosynthesis, and Polysaccharide biosynthetic process: glmU, glmS, AJG18109.1, AJG18229.1, AJG18230.1, AJG18343.1, AJG18375.1, AJG19387.1, glmM, AJG20442.1, AJG20565.1, AJG20566.1, AJG20567.1, AJG20568.1, AJG20569.1, AJG20570.1, AJG20571.1, AJG20592.1, AJG20593.1, AJG20594.1, AJG20595.1, AJG20715.1, AJG21608.1, AJG21615.1, AJG21617.1, AJG21619.1, AJG21621.1, AJG21622.1, AJG21623.1, AJG21624.1, AJG21625.1, AJG21626.1, AJG21627.1, AJG21628.1, AJG21629.1, fcl, gmd, AJG21632.1, AJG22171.1, AJG24177.1, AJG24179.1, AJG24183.1, AJG24184.1, AJG24185.1, gmd-2, fcl-2, AJG24188.1, AJG24189.1, AJG24191.1, AJG24438.1, AJG24440.1, fcl-3, gmd-3, AJG24450.1, AJG24451.1, AJG24452.1, AJG24471.1, AJG24472.1, AJG24735.1
O-Antigen nucleotide sugar biosynthesis, and Polysaccharide biosynthetic process: glmU, glmS, AJG18109.1, AJG18343.1, AJG18375.1, AJG19387.1, glmM, AJG20442.1, AJG20565.1, AJG20566.1, AJG20567.1, AJG20568.1, AJG20569.1, AJG20570.1, AJG20592.1, AJG20593.1, AJG20594.1, AJG20595.1, AJG20715.1, AJG21608.1, AJG21615.1, AJG21617.1, AJG21619.1, AJG21628.1, AJG21629.1, fcl, gmd, AJG21632.1, AJG22171.1, AJG24177.1, AJG24179.1, AJG24183.1, AJG24184.1, AJG24185.1, gmd-2, fcl-2, AJG24188.1, AJG24189.1, AJG24191.1, AJG24438.1, AJG24440.1, fcl-3, gmd-3, AJG24450.1, AJG24451.1, AJG24452.1, AJG24471.1, AJG24472.1, AJG24735.1
Polysaccharide biosynthetic process, and O-Antigen nucleotide sugar biosynthesis: AJG18375.1, AJG20566.1, AJG20567.1, AJG20568.1, AJG20569.1, AJG20570.1, AJG20592.1, AJG20593.1, AJG20594.1, AJG20595.1, AJG20715.1, AJG21608.1, AJG21615.1, AJG21617.1, AJG21619.1, AJG21628.1, AJG21629.1, fcl, gmd, AJG22171.1, AJG24183.1, AJG24184.1, AJG24185.1, gmd-2, fcl-2, AJG24189.1, AJG24191.1, AJG24438.1, AJG24440.1, fcl-3, gmd-3, AJG24450.1, AJG24451.1, AJG24472.1
